Organism: Allium sativum
Source: MapMan bin assignment (PLAZA 5.0)

Genes assigned to this bin (25):
Asa6G02812, Asa3G03240, Asa7G01319, Asa3G01036, Asa6G07093, Asa4G05813, Asa5G03529, Asa3G00647, Asa6G02961, Asa7G00226, Asa7G07614, Asa7G01976, Asa3G03018, Asa8G05987, Asa2G05263, Asa8G01838, Asa6G06883, Asa4G01574, Asa0G04168, Asa7G03156, Asa4G00706, Asa7G04079, Asa5G00377, Asa4G01997, Asa3G03017

MapMan bin: RNA biosynthesis > transcriptional regulation > transcription factor (Trihelix)
Identifier: 15.5.20
Parent bin: RNA biosynthesis > transcriptional regulation
